One subsystem of 7962 (GEMsforTrophicLevels), a genome-scale metabolic model of Cyprinus carpio: 538 reactions and 119 genes (part 4 of 4).

403. 4HMDGLUCitr
   4-OH-midazolam-glucuronide [endoplasmic reticulum] <=> 4-OH-midazolam-glucuronide [cytosol]

404. oxidation of midazolam to 4-OH-midazolam in hepatocytes, EC 1.14.13.-, 1.14.14.1
   H+ + NADPH + O2 + Midazolam => H2O + NADP+ + 4-OH-midazolam  (endoplasmic reticulum)
   Genes: ENSCCRG00000006269 or ENSCCRG00000030874 or ENSCCRG00000044727 or ENSCCRG00000047631
   Evidence: PMID 8689807, 3196361, 8185679, 18256203, 17635335

405. 4OHMDZitr
   4-OH-midazolam [endoplasmic reticulum] <=> 4-OH-midazolam [cytosol]

406. efflux of 4-OH-midazolam into hepatic vein
   4-OH-midazolam [cytosol] <=> 4-OH-midazolam [extracellular]
   Evidence: PMID 18256203, 7199324

407. excretion of 6-alpha-OH-gliclazide into bile
   ATP [cytosol] + H2O [cytosol] + 6-alpha-OH-gliclazide [cytosol] => ADP [cytosol] + H+ [cytosol] + Pi [cytosol] + 6-alpha-OH-gliclazide [extracellular]
   Evidence: PMID 1794262

408. excretion of 6-alpha-OH-gliclazide into hepatic vein
   6-alpha-OH-gliclazide [cytosol] <=> 6-alpha-OH-gliclazide [extracellular]
   Evidence: PMID 8825191

409. oxidation of gliclazide to 6-alpha-OH-gliclazide in hepatocytes
   H+ + NADPH + O2 + Gliclazide => H2O + NADP+ + 6-alpha-OH-gliclazide  (endoplasmic reticulum)
   Evidence: PMID 18204476, 1794262, 17517049, 8825191, 3984386

410. 6AHGLZitr
   6-alpha-OH-gliclazide [endoplasmic reticulum] <=> 6-alpha-OH-gliclazide [cytosol]

411. oxidation of 6-exomethylene simvastatin to 6-beta-hydroxy carboxy simvastatin lactone form, EC 1.14.13.-, 1.14.14.1
   NADPH + 2 O2 + 6'-exomethylene-simvastatin-lactone form => H2O2 + NADP+ + 6'-beta-carboxy-simvastatin-lactone form  (endoplasmic reticulum)
   Genes: ENSCCRG00000006269 or ENSCCRG00000030874 or ENSCCRG00000044727 or ENSCCRG00000047631
   Evidence: PMID 9321523, 9804052, 1976071, 1971563, 15998357, 9217719, 16388406

412. oxidation of 6-exomethylene simvastatin to 6-beta-hydroxy methyl simvastatin, EC 1.14.13.-, 1.14.14.1
   H+ + H2O + NADPH + O2 + 6'-exomethylene-simvastatin-lactone form => H2O2 + NADP+ + 6'-beta-hydroxy-methyl-simvastatin-lactone form  (endoplasmic reticulum)
   Genes: ENSCCRG00000006269 or ENSCCRG00000030874 or ENSCCRG00000044727 or ENSCCRG00000047631
   Evidence: PMID 9321523, 9804052, 1976071, 1971563, 15998357, 9217719, 16388406

413. conversion of 6-beta-hydroxy simvastatin lactone to acid form, EC 3.1.1.2
   H2O + 6'-beta-hydroxy simvastatin lactone => H+ + 6'-beta-hydroxy simvastatin acid  (cytosol)
   Genes: ENSCCRG00000046220 or LOC109074161
   Evidence: PMID 1976071, 9321523

414. efflux of 6-beta-hydroxy simvastatin acid into bile
   ATP [cytosol] + H2O [cytosol] + 6'-beta-hydroxy simvastatin acid [cytosol] => ADP [cytosol] + H+ [cytosol] + Pi [cytosol] + 6'-beta-hydroxy simvastatin acid [extracellular]
   Evidence: PMID 19482594, 16321621, 15497697

415. oxidation of simvastatin to 6-beta-hydroxy simvastatin, EC 1.14.13.-, 1.14.14.1
   H+ + NADPH + O2 + simvastatin lactone form => H2O + NADP+ + 6'-beta-hydroxy simvastatin lactone  (endoplasmic reticulum)
   Genes: ENSCCRG00000006269 or ENSCCRG00000030874 or ENSCCRG00000044727 or ENSCCRG00000047631
   Evidence: PMID 9321523, 9804052, 1976071, 1971563, 15998357, 9217719, 16388406

416. 6HSMVitr
   6'-beta-hydroxy simvastatin lactone [endoplasmic reticulum] <=> 6'-beta-hydroxy simvastatin lactone [cytosol]

417. oxidation of simvastatin to 6-exomethylene lactone form, EC 1.14.13.-, 1.14.14.1
   H+ + NADPH + O2 + simvastatin lactone form => 2 H2O + NADP+ + 6'-exomethylene-simvastatin-lactone form  (endoplasmic reticulum)
   Genes: ENSCCRG00000006269 or ENSCCRG00000030874 or ENSCCRG00000044727 or ENSCCRG00000047631
   Evidence: PMID 9321523, 9804052, 1976071, 1971563, 15998357, 9217719, 16388406

418. excretion of 7-alpha-OH-gliclazide into bile
   ATP [cytosol] + H2O [cytosol] + 7-alpha-OH-gliclazide [cytosol] => ADP [cytosol] + H+ [cytosol] + Pi [cytosol] + 7-alpha-OH-gliclazide [extracellular]
   Evidence: PMID 1794262

419. excretion of 7-alpha-OH-gliclazide into hepatic vein
   7-alpha-OH-gliclazide [cytosol] <=> 7-alpha-OH-gliclazide [extracellular]
   Evidence: PMID 8825191

420. oxidation of gliclazide to 7-alpha-OH-gliclazide in hepatocytes
   H+ + NADPH + O2 + Gliclazide => H2O + NADP+ + 7-alpha-OH-gliclazide  (endoplasmic reticulum)
   Evidence: PMID 18204476, 1794262, 17517049, 8825191, 3984386

421. 7AHGLZitr
   7-alpha-OH-gliclazide [endoplasmic reticulum] <=> 7-alpha-OH-gliclazide [cytosol]

422. efflux of acetaminophen by P-gp from the enterocytes into lumen, EC 3.6.3.44
   ATP [cytosol] + H2O [cytosol] + acetaminophen/paracetamol [cytosol] => ADP [cytosol] + H+ [cytosol] + Pi [cytosol] + acetaminophen/paracetamol [extracellular]
   Genes: ENSCCRG00000007572
   Evidence: PMID 16930294, 20955690

423. uptake of acetaminophen by enterocytes
   acetaminophen/paracetamol [extracellular] <=> acetaminophen/paracetamol [cytosol]
   Evidence: PMID 8165189, 34689

424. ACMPitr
   acetaminophen/paracetamol [cytosol] <=> acetaminophen/paracetamol [endoplasmic reticulum]

425. glucuronidation of acetaminophen in hepatocytes, EC 2.4.1.17
   UDP-glucuronate + acetaminophen/paracetamol => H+ + UDP + Acetaminophen glucuronide  (endoplasmic reticulum)
   Genes: ENSCCRG00000000676 or ENSCCRG00000002244 or ENSCCRG00000002246 or ENSCCRG00000002249 or ENSCCRG00000002257 or ENSCCRG00000002261 or ENSCCRG00000002272 or ENSCCRG00000007584 or ENSCCRG00000007591 or ENSCCRG00000010451 or ENSCCRG00000011680 or ENSCCRG00000011684 or ENSCCRG00000011954 or ENSCCRG00000012994 or ENSCCRG00000013234 or ENSCCRG00000013235 or ENSCCRG00000017452 or ugt5d1 or ENSCCRG00000021381 or ENSCCRG00000021383 or ENSCCRG00000021389 or ENSCCRG00000022664 or ENSCCRG00000026369 or ugt5g2 or ENSCCRG00000026763 or ENSCCRG00000030319 or ENSCCRG00000030325 or ENSCCRG00000035285 or ENSCCRG00000035287 or ENSCCRG00000035296 or ENSCCRG00000040585 or ENSCCRG00000040702 or ENSCCRG00000042170 or ENSCCRG00000043491 or ENSCCRG00000043666 or ENSCCRG00000052405
   Evidence: PMID 11714888, 11215692

426. ACMPGLUitr
   Acetaminophen glucuronide [endoplasmic reticulum] <=> Acetaminophen glucuronide [cytosol]

427. NAPQIhr
   H+ + NADPH + O2 + acetaminophen/paracetamol => 2 H2O + NADP+ + NAPQI  (endoplasmic reticulum)

428. TMACMPhr
   5 H+ + 6 NADPH + O2 + SAM + NAPQI + PAPS => 5 H2O + 6 NADP+ + SAH + thiomethyl-conjugate-acetaminophen + PAP  (endoplasmic reticulum)

429. glucuronidation of thiomethyl-acetaminophen conjugate in hepatocytes
   UDP-glucuronate + thiomethyl-conjugate-acetaminophen => H+ + UDP + glucuronide-thiomethyl-acetaminophen conjugate  (endoplasmic reticulum)
   Evidence: PMID 1026559

430. formation of thiomethyl-sulphoxide-conjugate of acetaminophen in hepatocytes
   H+ + NADPH + O2 + thiomethyl-conjugate-acetaminophen => H2O + NADP+ + thiomethyl-sulphoxide-conjugate-acetaminophen  (endoplasmic reticulum)
   Evidence: PMID 11215692

431. glucuronidation of thiomethyl-sulphoxide-conjugate of acetaminophen in hepatocytes
   UDP-glucuronate + thiomethyl-sulphoxide-conjugate-acetaminophen => H+ + UDP + thiomethyl-sulphoxide-acetaminophen-glucuronide  (endoplasmic reticulum)
   Evidence: PMID 1026559

432. THSACMPitr
   thiomethyl-sulphoxide-conjugate-acetaminophen [endoplasmic reticulum] <=> thiomethyl-sulphoxide-conjugate-acetaminophen [cytosol]

433. TMACMPitr
   thiomethyl-conjugate-acetaminophen [endoplasmic reticulum] <=> thiomethyl-conjugate-acetaminophen [cytosol]

434. alternative pathway for formation of AM19 from AM1 in hepatocytes, EC 1.14.13.-, 1.14.14.1
   H+ + NADPH + O2 + AM1 (cyclosporine) => H2O + NADP+ + AM19 (cyclosporine)  (endoplasmic reticulum)
   Genes: ENSCCRG00000006269 or ENSCCRG00000030874 or ENSCCRG00000044727 or ENSCCRG00000047631
   Evidence: PMID 8595701

435. AM19CSitr
   AM19 (cyclosporine) [endoplasmic reticulum] <=> AM19 (cyclosporine) [cytosol]

436. efflux of AM19-cyclosporine into bile
   ATP [cytosol] + H2O [cytosol] + AM19 (cyclosporine) [cytosol] => ADP [cytosol] + H+ [cytosol] + Pi [cytosol] + AM19 (cyclosporine) [extracellular]
   Evidence: PMID 8361996, 8595701, 3276417, 1788988

437. efflux of AM19-cyclosporine into hepatic vein
   AM19 (cyclosporine) [cytosol] <=> AM19 (cyclosporine) [extracellular]
   Evidence: PMID 8361996, 8595701, 3276417, 1788988

438. oxidation of AM9 to AM19 (cyclosporine) in hepatocytes
   H+ + NADPH + O2 + AM9 (cyclosporine) => H2O + NADP+ + AM19 (cyclosporine)  (endoplasmic reticulum)
   Evidence: PMID 8361996, 2568911, 10503812

439. demethylation of AM1A to AM1A4N in hepatocytes
   H+ + SAH + AM1A (cyclosporine) => SAM + AM1A4N (cyclosporine)  (cytosol)
   Evidence: PMID 8361996, 2568911, 10503812

440. efflux of AM1A4N-cyclosporine into bile
   ATP [cytosol] + H2O [cytosol] + AM1A4N (cyclosporine) [cytosol] => ADP [cytosol] + H+ [cytosol] + Pi [cytosol] + AM1A4N (cyclosporine) [extracellular]
   Evidence: PMID 1788988, 8361996, 8595701, 3276417

441. oxidation of AM1c to AM1Ac in hepatocytes (alternative mechanism)
   O2 + AM1c (cyclosporine) => H+ + H2O + AM1Ac (cyclosporine)  (endoplasmic reticulum)
   Evidence: PMID 8595701, 8361996

442. formation of AM1A-cyclosporine in hepatocytes
   NADPH + O2 + AM1AL (cyclosporine) => H2O + NADP+ + AM1A (cyclosporine)  (endoplasmic reticulum)
   Evidence: PMID 8361996, 2568911, 10503812

443. AM1ACSitr
   AM1A (cyclosporine) [endoplasmic reticulum] <=> AM1A (cyclosporine) [cytosol]

444. efflux of AM1A-cyclosporine into bile
   ATP [cytosol] + H2O [cytosol] + AM1A (cyclosporine) [cytosol] => ADP [cytosol] + H+ [cytosol] + Pi [cytosol] + AM1A (cyclosporine) [extracellular]
   Evidence: PMID 8361996, 8595701, 3276417, 1788988

445. efflux of AM1A (cyclosporine) into portal blood
   AM1A (cyclosporine) [cytosol] <=> AM1A (cyclosporine) [extracellular]
   Evidence: PMID 8849485, 1389941, 8361996, 8595701

446. formation of AM1AL-cyclosporine in hepatocytes
   NADP+ + AM1 (cyclosporine) => H+ + NADPH + AM1AL (cyclosporine)  (cytosol)
   Evidence: PMID 8361996, 2568911, 10503812

447. efflux of AM1AL-cyclosporine into bile
   ATP [cytosol] + H2O [cytosol] + AM1AL (cyclosporine) [cytosol] => ADP [cytosol] + H+ [cytosol] + Pi [cytosol] + AM1AL (cyclosporine) [extracellular]
   Evidence: PMID 1788988, 8361996, 8595701, 3276417

448. efflux of AM1AL (cyclosporine) into portal blood
   AM1AL (cyclosporine) [cytosol] <=> AM1AL (cyclosporine) [extracellular]
   Evidence: PMID 8849485, 1389941, 8361996, 8595701

449. AM1ALCSitr
   AM1AL (cyclosporine) [cytosol] <=> AM1AL (cyclosporine) [endoplasmic reticulum]

450. demethylation of AM1c9 to AM1c4N9 in hepatocytes (alternative mechanism)
   H+ + SAH + AM1c9 (cyclosporine) => SAM + AM1c4N9 (cyclosporine)  (cytosol)
   Evidence: PMID 8595701, 8361996

451. efflux of AM1c4N9-cyclosporine into bile
   ATP [cytosol] + H2O [cytosol] + AM1c4N9 (cyclosporine) [cytosol] => ADP [cytosol] + H+ [cytosol] + Pi [cytosol] + AM1c4N9 (cyclosporine) [extracellular]
   Evidence: PMID 1788988, 8361996, 8595701, 3276417

452. oxidation of AM1c to AM1c9 in hepatocytes (alternative mechanism)
   H+ + NADPH + O2 + AM1c (cyclosporine) => H2O + NADP+ + AM1c9 (cyclosporine)  (endoplasmic reticulum)
   Evidence: PMID 8595701, 8361996

453. AM1C9CSitr
   AM1c9 (cyclosporine) [endoplasmic reticulum] <=> AM1c9 (cyclosporine) [cytosol]

454. efflux of AM1c9-cyclosporine into bile
   ATP [cytosol] + H2O [cytosol] + AM1c9 (cyclosporine) [cytosol] => ADP [cytosol] + H+ [cytosol] + Pi [cytosol] + AM1c9 (cyclosporine) [extracellular]
   Evidence: PMID 8361996, 8595701, 3276417, 1788988

455. efflux of AM1c9-cyclosporine into hepatic vein
   AM1c9 (cyclosporine) [cytosol] <=> AM1c9 (cyclosporine) [extracellular]
   Evidence: PMID 8361996, 8595701, 3276417, 1788988

456. oxidation of cyclosporine to AM1c in hepatocytes
   H+ + NADPH + O2 + cyclosporine => H2O + NADP+ + AM1c (cyclosporine)  (endoplasmic reticulum)
   Evidence: PMID 8361996, 2568911, 10503812

457. glucuronidation of AM1c in hepatocytes
   UDP-glucuronate + AM1c (cyclosporine) => H+ + UDP + AM1c-glucuronide (cyclosporine)  (endoplasmic reticulum)
   Evidence: PMID 8361996

458. AM1CCSitr
   AM1c (cyclosporine) [endoplasmic reticulum] <=> AM1c (cyclosporine) [cytosol]

459. efflux of AM1c-cyclosporine into bile
   ATP [cytosol] + H2O [cytosol] + AM1c (cyclosporine) [cytosol] => ADP [cytosol] + H+ [cytosol] + Pi [cytosol] + AM1c (cyclosporine) [extracellular]
   Evidence: PMID 8361996, 8595701, 3276417, 1788988

460. efflux of AM1c-cyclosporine into hepatic vein
   AM1c (cyclosporine) [cytosol] <=> AM1c (cyclosporine) [extracellular]
   Evidence: PMID 8361996, 8595701, 3276417, 1788988

461. oxidation of cyclosporine to AM1 in hepatocytes, EC 1.14.13.-, 1.14.14.1
   H+ + NADPH + O2 + cyclosporine => H2O + NADP+ + AM1 (cyclosporine)  (endoplasmic reticulum)
   Genes: ENSCCRG00000006269 or ENSCCRG00000030874 or ENSCCRG00000044727 or ENSCCRG00000047631
   Evidence: PMID 8361996, 2568911, 10503812

462. AM1CSAitr
   AM1 (cyclosporine) [endoplasmic reticulum] <=> AM1 (cyclosporine) [cytosol]

463. efflux of AM1 (cyclosporine) into portal blood
   AM1 (cyclosporine) [cytosol] <=> AM1 (cyclosporine) [extracellular]
   Evidence: PMID 8849485, 1389941, 8361996, 8595701

464. efflux of AM1-cyclosporine into bile
   ATP [cytosol] + H2O [cytosol] + AM1 (cyclosporine) [cytosol] => ADP [cytosol] + H+ [cytosol] + Pi [cytosol] + AM1 (cyclosporine) [extracellular]
   Evidence: PMID 8361996, 8595701, 3276417, 1788988

465. demethylation of AM9 to AM4N9 in hepatocytes
   H+ + SAH + AM9 (cyclosporine) => SAM + AM4N9 (cyclosporine)  (cytosol)
   Evidence: PMID 8361996, 2568911, 10503812

466. efflux of AM4N9-cyclosporine into hepatic vein
   AM4N9 (cyclosporine) [cytosol] <=> AM4N9 (cyclosporine) [extracellular]
   Evidence: PMID 8361996, 8595701, 3276417, 1788988

467. efflux of AM4N9-cyclosporine into bile
   ATP [cytosol] + H2O [cytosol] + AM4N9 (cyclosporine) [cytosol] => ADP [cytosol] + H+ [cytosol] + Pi [cytosol] + AM4N9 (cyclosporine) [extracellular]
   Evidence: PMID 8361996, 8595701, 3276417, 1788988

468. AM4N9CSitr
   AM4N9 (cyclosporine) [endoplasmic reticulum] <=> AM4N9 (cyclosporine) [cytosol]

469. oxidation of AM4N to AM4N9 in hepatocytes
   H+ + NADPH + O2 + AM4N (cyclosporine) => H2O + NADP+ + AM4N9 (cyclosporine)  (endoplasmic reticulum)
   Evidence: PMID 8361996, 2568911, 10503812

470. demethylation of cyclosporine to AM4N in hepatocytes
   H+ + SAH + cyclosporine => SAM + AM4N (cyclosporine)  (cytosol)
   Evidence: PMID 8361996, 2568911, 10503812

471. efflux of AM4N-cyclosporine into bile
   ATP [cytosol] + H2O [cytosol] + AM4N (cyclosporine) [cytosol] => ADP [cytosol] + H+ [cytosol] + Pi [cytosol] + AM4N (cyclosporine) [extracellular]
   Evidence: PMID 8361996, 8595701, 3276417, 1788988

472. efflux of AM4N (cyclosporine) into portal blood
   AM4N (cyclosporine) [cytosol] <=> AM4N (cyclosporine) [extracellular]
   Evidence: PMID 8849485, 1389941, 8361996, 8595701

473. AM4NCSitr
   AM4N (cyclosporine) [cytosol] <=> AM4N (cyclosporine) [endoplasmic reticulum]

474. oxidation of cyclosporine to AM9 in hepatocytes, EC 1.14.13.-, 1.14.14.1
   H+ + NADPH + O2 + cyclosporine => H2O + NADP+ + AM9 (cyclosporine)  (endoplasmic reticulum)
   Genes: ENSCCRG00000006269 or ENSCCRG00000030874 or ENSCCRG00000044727 or ENSCCRG00000047631
   Evidence: PMID 8361996, 2568911, 10503812

475. AM9CSAitr
   AM9 (cyclosporine) [endoplasmic reticulum] <=> AM9 (cyclosporine) [cytosol]

476. efflux of AM9-cyclosporine into bile
   ATP [cytosol] + H2O [cytosol] + AM9 (cyclosporine) [cytosol] => ADP [cytosol] + H+ [cytosol] + Pi [cytosol] + AM9 (cyclosporine) [extracellular]
   Evidence: PMID 8361996, 8595701, 3276417, 1788988

477. efflux of AM9 (cyclosporine) into portal blood
   AM9 (cyclosporine) [cytosol] <=> AM9 (cyclosporine) [extracellular]
   Evidence: PMID 8849485, 1389941, 8361996, 8595701

478. hydroxylation of cerivastatin-M1 to M24 in hepatocytes, EC 1.14.14.1, 1.14.13.-
   H+ + NADPH + O2 + cerivastatin-M1 => H2O + NADP+ + cerivastatin-M24  (endoplasmic reticulum)
   Genes: ENSCCRG00000006269 or ENSCCRG00000030874 or ENSCCRG00000044727 or ENSCCRG00000047631
   Evidence: PMID 10976657, 12433802, 9172950, 20739906, 9804052, 11129127

479. CRVSM24itr
   cerivastatin-M24 [endoplasmic reticulum] <=> cerivastatin-M24 [cytosol]

480. exit of cerivastatin-M24 into hepatic vein
   cerivastatin-M24 [cytosol] <=> cerivastatin-M24 [extracellular]
   Evidence: PMID 10976657

481. exit of cerivastatin-M1 into hepatic vein
   cerivastatin-M1 [cytosol] <=> cerivastatin-M1 [extracellular]
   Evidence: PMID 10976657

482. demethylation of cerivastatin-M23 to M24 in hepatocytes, EC 1.14.14.1, 1.14.13.-
   2 H+ + NADPH + O2 + SAH + cerivastatin-M23 => H2O2 + NADP+ + SAM + cerivastatin-M24  (endoplasmic reticulum)
   Genes: ENSCCRG00000006269 or ENSCCRG00000030874 or ENSCCRG00000044727 or ENSCCRG00000047631
   Evidence: PMID 10976657, 12433802, 9172950, 20739906, 9804052, 11129127

483. cerivastatin uptake by hepatocytes by active transport
   ATP [cytosol] + H2O [cytosol] + cerivastatin [extracellular] => ADP [cytosol] + H+ [cytosol] + Pi [cytosol] + cerivastatin [cytosol]
   Evidence: PMID 10976657

484. efflux of cerivastatin by P-gp or BCRP from the enterocytes into lumen, EC 3.6.3.44
   ATP [cytosol] + H2O [cytosol] + cerivastatin [cytosol] => ADP [cytosol] + H+ [cytosol] + Pi [cytosol] + cerivastatin [extracellular]
   Genes: ENSCCRG00000007572
   Evidence: PMID 20103563

485. cerivastatin uptake by enterocytes
   cerivastatin [extracellular] <=> cerivastatin [cytosol]
   Evidence: PMID 10976657

486. CRVSitr
   cerivastatin [cytosol] <=> cerivastatin [endoplasmic reticulum]

487. demethylation of cerivastatin to M1 in hepatocytes, EC 1.14.14.1, 1.14.13.-
   2 H+ + NADPH + O2 + SAH + cerivastatin => H2O2 + NADP+ + SAM + cerivastatin-M1  (endoplasmic reticulum)
   Genes: ENSCCRG00000006269 or ENSCCRG00000030874 or ENSCCRG00000044727 or ENSCCRG00000047631
   Evidence: PMID 12433802, 9172950, 10976657, 20739906, 9804052, 11129127

488. glucuronidation of cerivastatin-M1, EC 2.4.1.17
   UDP-glucuronate + cerivastatin-M1 => H+ + UDP + cerivastatin-M1-glucuronide  (endoplasmic reticulum)
   Genes: ENSCCRG00000000676 or ENSCCRG00000002244 or ENSCCRG00000002246 or ENSCCRG00000002249 or ENSCCRG00000002257 or ENSCCRG00000002261 or ENSCCRG00000002272 or ENSCCRG00000007584 or ENSCCRG00000007591 or ENSCCRG00000010451 or ENSCCRG00000011680 or ENSCCRG00000011684 or ENSCCRG00000011954 or ENSCCRG00000012994 or ENSCCRG00000013234 or ENSCCRG00000013235 or ENSCCRG00000017452 or ugt5d1 or ENSCCRG00000021381 or ENSCCRG00000021383 or ENSCCRG00000021389 or ENSCCRG00000022664 or ENSCCRG00000026369 or ugt5g2 or ENSCCRG00000026763 or ENSCCRG00000030319 or ENSCCRG00000030325 or ENSCCRG00000035285 or ENSCCRG00000035287 or ENSCCRG00000035296 or ENSCCRG00000040585 or ENSCCRG00000040702 or ENSCCRG00000042170 or ENSCCRG00000043491 or ENSCCRG00000043666 or ENSCCRG00000052405
   Evidence: PMID 9172950, 11950779, 15801541

489. beta-glucuronidase of cerivastatin-M1-glucuronide to M1 form, EC 3.2.1.31
   H2O + cerivastatin-M1-glucuronide => glucuronate + cerivastatin-M1  (endoplasmic reticulum)
   Genes: ENSCCRG00000032427 or ENSCCRG00000032437
   Evidence: PMID 9172950, 11950779, 15801541

490. spontaneous conversion of glucuronide to cerivastatin-M22 in hepatocytes
   SAM + cerivastatin-M1-glucuronide => glucuronate + H+ + SAH + cerivastatin-M22  (endoplasmic reticulum)
   Evidence: PMID 9172950, 11950779, 15801541

491. CRVSM22itr
   cerivastatin-M22 [endoplasmic reticulum] <=> cerivastatin-M22 [cytosol]

492. de-lactonization of cerivastatin-M22 to cerivastatin-M1 in hepatocytes
   H+ + H2O + SAH + cerivastatin-M22 => SAM + cerivastatin-M1  (cytosol)
   Evidence: PMID 9172950, 11950779, 15801541

493. beta-glucuronidase of cerivastatin-M23-glucuronide to M23 form, EC 3.2.1.31
   H2O + cerivastatin-M23-glucuronide => glucuronate + cerivastatin-M23  (endoplasmic reticulum)
   Genes: ENSCCRG00000032427 or ENSCCRG00000032437
   Evidence: PMID 9172950, 11950779, 15801541

494. glucuronidation of cerivastatin-M23, EC 2.4.1.17
   UDP-glucuronate + cerivastatin-M23 => H+ + UDP + cerivastatin-M23-glucuronide  (endoplasmic reticulum)
   Genes: ENSCCRG00000000676 or ENSCCRG00000002244 or ENSCCRG00000002246 or ENSCCRG00000002249 or ENSCCRG00000002257 or ENSCCRG00000002261 or ENSCCRG00000002272 or ENSCCRG00000007584 or ENSCCRG00000007591 or ENSCCRG00000010451 or ENSCCRG00000011680 or ENSCCRG00000011684 or ENSCCRG00000011954 or ENSCCRG00000012994 or ENSCCRG00000013234 or ENSCCRG00000013235 or ENSCCRG00000017452 or ugt5d1 or ENSCCRG00000021381 or ENSCCRG00000021383 or ENSCCRG00000021389 or ENSCCRG00000022664 or ENSCCRG00000026369 or ugt5g2 or ENSCCRG00000026763 or ENSCCRG00000030319 or ENSCCRG00000030325 or ENSCCRG00000035285 or ENSCCRG00000035287 or ENSCCRG00000035296 or ENSCCRG00000040585 or ENSCCRG00000040702 or ENSCCRG00000042170 or ENSCCRG00000043491 or ENSCCRG00000043666 or ENSCCRG00000052405
   Evidence: PMID 9172950, 11950779, 15801541

495. spontaneous conversion of glucuronide to cerivastatin-M31 in hepatocytes
   SAM + cerivastatin-M23-glucuronide => glucuronate + H+ + SAH + cerivastatin-M31  (endoplasmic reticulum)
   Evidence: PMID 9172950, 11950779, 15801541

496. uptake of cyclosporine by the enterocytes
   cyclosporine [extracellular] <=> cyclosporine [cytosol]
   Evidence: PMID 1540489

497. efflux of cyclosporine by P-gp from the enterocytes into lumen, EC 3.6.3.44
   ATP [cytosol] + H2O [cytosol] + cyclosporine [cytosol] => ADP [cytosol] + H+ [cytosol] + Pi [cytosol] + cyclosporine [extracellular]
   Genes: ENSCCRG00000007572
   Evidence: PMID 20103563

498. CSAitr
   cyclosporine [cytosol] <=> cyclosporine [endoplasmic reticulum]

499. excretion of dehydro-gliclazide into bile
   ATP [cytosol] + H2O [cytosol] + dehydro-gliclazide [cytosol] => ADP [cytosol] + H+ [cytosol] + Pi [cytosol] + dehydro-gliclazide [extracellular]
   Evidence: PMID 1794262

500. excretion of dehydro-gliclazide into hepatic vein
   dehydro-gliclazide [cytosol] <=> dehydro-gliclazide [extracellular]
   Evidence: PMID 8825191

501. dehydrogenation of gliclazide to dehydro-gliclazide in hepatocytes
   NADP+ + Gliclazide => H+ + NADPH + dehydro-gliclazide  (cytosol)
   Evidence: PMID 8825191

502. formation of epoxy derivative of tacrolimus in hepatocytes
   3 H+ + O2 + 3 SAH + Tacrolimus => 3 SAM + 31-O-Desmethyl,19-Hydroxy,37, 39-Epoxy-tacrolimus  (endoplasmic reticulum)
   Evidence: PMID 12190331, 7536652, 17965516, 16501005

503. excretion of gliclazide into bile
   ATP [cytosol] + H2O [cytosol] + Gliclazide [cytosol] => ADP [cytosol] + H+ [cytosol] + Pi [cytosol] + Gliclazide [extracellular]
   Evidence: PMID 1794262

504. uptake of gliclazide into enterocytes
   Gliclazide [extracellular] <=> Gliclazide [cytosol]
   Evidence: PMID 18844675, 1794262

505. GLZitr
   Gliclazide [cytosol] <=> Gliclazide [endoplasmic reticulum]

506. reconversion of open acid form to lactone form of lovastatin
   ATP + lovastatin-hydroxyacid form => AMP + PPi + lovastatin lactone form  (cytosol)
   Evidence: PMID 11560866, 7905377, 11950779

507. conversion of pro-durg lovastatin to active hydroxyacid form in hepatocytes, EC 3.1.1.2
   H2O + lovastatin lactone form => H+ + lovastatin-hydroxyacid form  (cytosol)
   Genes: ENSCCRG00000046220 or LOC109074161
   Evidence: PMID 9929499, 15772423, 1929403

508. efflux of lovastatin acid by P-gp from the enterocytes into lumen, EC 3.6.3.44
   ATP [cytosol] + H2O [cytosol] + lovastatin-hydroxyacid form [cytosol] => ADP [cytosol] + H+ [cytosol] + Pi [cytosol] + lovastatin-hydroxyacid form [extracellular]
   Genes: ENSCCRG00000007572
   Evidence: PMID 20103563

509. LVSTACIDitr
   lovastatin-hydroxyacid form [cytosol] <=> lovastatin-hydroxyacid form [endoplasmic reticulum]

510. hydroxylation of lovastatin-hydroxyacid form to 6-beta-hydroxy-lovastatin-acid form, EC 1.14.13.-, 1.14.14.1
   H+ + NADPH + O2 + lovastatin-hydroxyacid form => H2O + NADP+ + 6'-beta-hydroxy-lovastatin-acid form  (endoplasmic reticulum)
   Genes: ENSCCRG00000006269 or ENSCCRG00000030874 or ENSCCRG00000044727 or ENSCCRG00000047631
   Evidence: PMID 15998357

511. hydroxylation of lovastatin-hydroxyacid form to 6-beta-hydroxy-lovastatin-acid form, EC 1.14.13.-, 1.14.14.1
   H+ + NADPH + O2 + lovastatin-hydroxyacid form => 2 H2O + NADP+ + 6'-exomethylene-lovastatin-acid form  (endoplasmic reticulum)
   Genes: ENSCCRG00000006269 or ENSCCRG00000030874 or ENSCCRG00000044727 or ENSCCRG00000047631
   Evidence: PMID 15998357

512. efflux of lovastatin lactone by P-gp from the enterocytes into lumen, EC 3.6.3.44
   ATP [cytosol] + H2O [cytosol] + lovastatin lactone form [cytosol] => ADP [cytosol] + H+ [cytosol] + Pi [cytosol] + lovastatin lactone form [extracellular]
   Genes: ENSCCRG00000007572
   Evidence: PMID 20103563

513. uptake of lovastatin by enterocytes
   lovastatin lactone form [extracellular] <=> lovastatin lactone form [cytosol]
   Evidence: PMID 16714062

514. LVSTitr
   lovastatin lactone form [cytosol] <=> lovastatin lactone form [endoplasmic reticulum]

515. oxidation of lovastatin to 3-hydroxy-lovastatin in hepatocytes, EC 1.14.13.-, 1.14.14.1
   H+ + NADPH + O2 + lovastatin lactone form => H2O + NADP+ + 3''-hydroxy-lovastatin lactone form  (endoplasmic reticulum)
   Genes: ENSCCRG00000006269 or ENSCCRG00000030874 or ENSCCRG00000044727 or ENSCCRG00000047631
   Evidence: PMID 1929403, 15998357, 11029845

516. 3HLVSTitr
   3''-hydroxy-lovastatin lactone form [endoplasmic reticulum] <=> 3''-hydroxy-lovastatin lactone form [cytosol]

517. oxidation of lovastatin to 6-beta-hydroxy-lovastatin in hepatocytes, EC 1.14.13.-, 1.14.14.1
   H+ + NADPH + O2 + lovastatin lactone form => H2O + NADP+ + 6'-beta-hydroxy-lovastatin lactone form  (endoplasmic reticulum)
   Genes: ENSCCRG00000006269 or ENSCCRG00000030874 or ENSCCRG00000044727 or ENSCCRG00000047631
   Evidence: PMID 1929403, 15998357, 11029845

518. oxidation of lovastatin to 6-exomethylene-lovastatin in hepatocytes, EC 1.14.13.-, 1.14.14.1
   H+ + NADPH + O2 + lovastatin lactone form => 2 H2O + NADP+ + 6'-exomethylene-lovastatin lactone form  (endoplasmic reticulum)
   Genes: ENSCCRG00000006269 or ENSCCRG00000030874 or ENSCCRG00000044727 or ENSCCRG00000047631
   Evidence: PMID 1929403, 15998357, 11029845

519. efflux of midazolam-glucuronide into hepatic vein
   Midazolam-glucuronide [cytosol] <=> Midazolam-glucuronide [extracellular]
   Evidence: PMID 18256203, 7199324

520. uptake of midazolam by enterocytes
   Midazolam [extracellular] <=> Midazolam [cytosol]
   Evidence: PMID 17498391

521. efflux of midazolam by P-gp from the enterocytes into lumen, EC 3.6.3.44
   ATP [cytosol] + H2O [cytosol] + Midazolam [cytosol] => ADP [cytosol] + H+ [cytosol] + Pi [cytosol] + Midazolam [extracellular]
   Genes: ENSCCRG00000007572
   Evidence: PMID 12751631

522. MDZitr
   Midazolam [cytosol] <=> Midazolam [endoplasmic reticulum]

523. MDZGLChr
   UDP-glucuronate + Midazolam => UDP + Midazolam-glucuronide  (endoplasmic reticulum)

524. MDZGLCitr
   Midazolam-glucuronide [endoplasmic reticulum] <=> Midazolam-glucuronide [cytosol]

525. efflux of simvastatin dihydroxy acid form into bile
   ATP [cytosol] + H2O [cytosol] + simvastatin dihydroxy acid form [cytosol] => ADP [cytosol] + H+ [cytosol] + Pi [cytosol] + simvastatin dihydroxy acid form [extracellular]
   Genes: ENSCCRG00000007572
   Evidence: PMID 19482594, 16321621, 15497697

526. efflux of simvastatin dihydroxy acid form into hepatic vein
   simvastatin dihydroxy acid form [cytosol] <=> simvastatin dihydroxy acid form [extracellular]
   Evidence: PMID 1971563

527. beta-glucuronidation of simvastatin-acyl-glucuronide to simvastatin dihydroxy acid form, EC 3.2.1.31
   H2O + simvastatin-acyl-glucuronide => glucuronate + H+ + simvastatin dihydroxy acid form  (endoplasmic reticulum)
   Genes: ENSCCRG00000032427 or ENSCCRG00000032437
   Evidence: PMID 11950779

528. glucuronidation of the open acid form of simvastatin, EC 2.4.1.17
   UDP-glucuronate + simvastatin dihydroxy acid form => UDP + simvastatin-acyl-glucuronide  (endoplasmic reticulum)
   Genes: ENSCCRG00000000676 or ENSCCRG00000002244 or ENSCCRG00000002246 or ENSCCRG00000002249 or ENSCCRG00000002257 or ENSCCRG00000002261 or ENSCCRG00000002272 or ENSCCRG00000007584 or ENSCCRG00000007591 or ENSCCRG00000010451 or ENSCCRG00000011680 or ENSCCRG00000011684 or ENSCCRG00000011954 or ENSCCRG00000012994 or ENSCCRG00000013234 or ENSCCRG00000013235 or ENSCCRG00000017452 or ugt5d1 or ENSCCRG00000021381 or ENSCCRG00000021383 or ENSCCRG00000021389 or ENSCCRG00000022664 or ENSCCRG00000026369 or ugt5g2 or ENSCCRG00000026763 or ENSCCRG00000030319 or ENSCCRG00000030325 or ENSCCRG00000035285 or ENSCCRG00000035287 or ENSCCRG00000035296 or ENSCCRG00000040585 or ENSCCRG00000040702 or ENSCCRG00000042170 or ENSCCRG00000043491 or ENSCCRG00000043666 or ENSCCRG00000052405
   Evidence: PMID 11950779

529. spontaneous conversion of glucuronide to lactone form of simvastatin
   simvastatin-acyl-glucuronide => glucuronate + simvastatin lactone form  (endoplasmic reticulum)
   Evidence: PMID 11950779

530. SMVitr
   simvastatin lactone form [cytosol] <=> simvastatin lactone form [endoplasmic reticulum]

531. SMVACIDitr
   simvastatin dihydroxy acid form [cytosol] <=> simvastatin dihydroxy acid form [endoplasmic reticulum]

532. efflux of simvastatin by P-gp from the enterocytes into lumen, EC 3.6.3.44
   ATP [cytosol] + H2O [cytosol] + simvastatin lactone form [cytosol] => ADP [cytosol] + H+ [cytosol] + Pi [cytosol] + simvastatin lactone form [extracellular]
   Genes: ENSCCRG00000007572
   Evidence: PMID 15616150

533. uptake of simvastatin by enterocytes
   simvastatin lactone form [extracellular] <=> simvastatin lactone form [cytosol]
   Evidence: PMID 16714062

534. conversion of simvastatin pro-drug to active form, EC 3.1.1.2
   H2O + simvastatin lactone form => H+ + simvastatin dihydroxy acid form  (cytosol)
   Genes: ENSCCRG00000046220 or LOC109074161
   Evidence: PMID 1976071, 9321523, 1971563, 11950779

535. conversion of open acid form to lactone form of simvastatin
   ATP + simvastatin dihydroxy acid form => AMP + PPi + simvastatin lactone form  (cytosol)
   Evidence: PMID 11950779

536. uptake of tacrolimus by enterocytes
   Tacrolimus [extracellular] <=> Tacrolimus [cytosol]
   Evidence: PMID 12676880

537. efflux of tacrolimus into intestinal lumen by P-gp
   ATP [cytosol] + H2O [cytosol] + Tacrolimus [cytosol] => ADP [cytosol] + H+ [cytosol] + Pi [cytosol] + Tacrolimus [extracellular]
   Genes: ENSCCRG00000007572
   Evidence: PMID 12190331, 12676880

538. TACRitr
   Tacrolimus [cytosol] <=> Tacrolimus [endoplasmic reticulum]

Subsystem: Drug metabolism